Fatty acid biosynthesis in Bacillus mesophilum

Class: Lipid metabolism. Proteins placed by automatic annotation (unreviewed entries).

Member: beta-ketoacyl-[acyl-carrier-protein] synthase III (EC 2.3.1.180); branched-chain beta-ketoacyl-[acyl-carrier-protein] synthase (EC 2.3.1.300). Genes: fabH (F7732_16815, A0A7V7UTV8)
  malonyl-[ACP] + acetyl-CoA + H(+) = 3-oxobutanoyl-[ACP] + CO2 + CoA [RHEA:12080]
  2-methylpropanoyl-CoA + malonyl-[ACP] + H(+) = 4-methyl-3-oxopentanoyl-[ACP] + CO2 + CoA [RHEA:42268]
  butanoyl-CoA + malonyl-[ACP] + H(+) = 3-oxohexanoyl-[ACP] + CO2 + CoA [RHEA:42248]
  3-methylbutanoyl-CoA + malonyl-[ACP] + H(+) = 5-methyl-3-oxohexanoyl-[ACP] + CO2 + CoA [RHEA:42272]
  hexanoyl-CoA + malonyl-[ACP] + H(+) = 3-oxooctanoyl-[ACP] + CO2 + CoA [RHEA:42256]
  propanoyl-CoA + malonyl-[ACP] + H(+) = 3-oxopentanoyl-[ACP] + CO2 + CoA [RHEA:42244]
  (2S)-2-methylbutanoyl-CoA + malonyl-[ACP] + H(+) = (4S)-4-methyl-3-oxohexanoyl-[ACP] + CO2 + CoA [RHEA:42276]
  pentanoyl-CoA + malonyl-[ACP] + H(+) = 3-oxoheptanoyl-[ACP] + CO2 + CoA [RHEA:42252]
  heptanoyl-CoA + malonyl-[ACP] + H(+) = 3-oxononanoyl-[ACP] + CO2 + CoA [RHEA:42260]
Member: 3-oxoacyl-[acyl-carrier-protein] reductase (EC 1.1.1.100). Genes: fabG (F7732_02065, A0A7V7UX25)
  a (3R)-hydroxyacyl-[ACP] + NADP(+) = a 3-oxoacyl-[ACP] + NADPH + H(+) [RHEA:17397]
Member: beta-ketoacyl-[acyl-carrier-protein] synthase I (EC 2.3.1.41); beta-ketoacyl-[acyl-carrier-protein] synthase II (EC 2.3.1.179). Genes: fabF (F7732_16810, A0A7V7UU57)
  a fatty acyl-[ACP] + malonyl-[ACP] + H(+) = a 3-oxoacyl-[ACP] + holo-[ACP] + CO2 [RHEA:22836]
  (9Z)-hexadecenoyl-[ACP] + malonyl-[ACP] + H(+) = 3-oxo-(11Z)-octadecenoyl-[ACP] + holo-[ACP] + CO2 [RHEA:55040]
Other members. Genes: accB (F7732_06950, A0A7V7UVY9), acpP (F7732_02070, A0A7V7UX04)
